Target: KRTAP2-4
Organism: Homo sapiens
Evidence: text mining, prediction, high-throughput screens or automatic expansion of pathway diagrams; not curated as such by hand
Identifier: Q9BYR9
Protein name: Keratin-associated protein 2-4

Text-mined or predicted regulation:
- Transcription factors without a cited paper, each regulates transcription of KRTAP2-4: FOS [PAZAR, DoRothEA confidence D]